# MAPK signaling pathway - Falco rusticolus (gyrfalcon)
KEGG pathway frs04010
Organism: Falco rusticolus (gyrfalcon) (Eukaryotes > Animals > Birds > Falconiformes)
Genes are placed on KEGG's reference pathway by orthology. The organism may not use every step.
Only part of this genome's gene assignments is listed here.
Class: Environmental Information Processing > Signal transduction

Interactions and regulation (reference wiring, genes placed by orthology):
  3',5'-Cyclic AMP activates RAPGEF2 and PRKACB.
  RAPGEF2 activates KRAS/NRAS/MRAS.
  KRAS/NRAS/MRAS activates BRAF and RAF1.
  RAF1 phosphorylates MAP2K1 and MAP2K2.
  MAP2K2 phosphorylates MAPK1.
  MAPK1 binds LAMTOR3.
  MAPK1 phosphorylates MAPT, PLA2G4F, MKNK2/MKNK1, RPS6KA3 group (RPS6KA3, RPS6KA1, RPS6KA2, RPS6KA6), ELK4 and the complex of MYC + MAX.
  LAMTOR3 binds MAP2K1 and MAP2K2.
  MAP2K1 phosphorylates MAPK1.
  RPS6KA3 group phosphorylates ATF4.
  MKNK2/MKNK1 phosphorylates ATF4.
  BRAF phosphorylates MAP2K1 and MAP2K2.
  PRKACB phosphorylates RAP1B.
  RAP1B activates BRAF.
  Diacylglycerol activates PRKCA/PRKCB/PRKCG and PRKACB.
  PRKCA/PRKCB/PRKCG phosphorylates KRAS/NRAS/MRAS and RAF1.
  CACNA1A group (CACNA1A, CACNA1B, CACNA1C, CACNA1D, CACNA1E, CACNA1G, CACNA1H, CACNA2D3, CACNG1, CACNG3, CACNG5, CACNG7, 119158510 [CACNA1S]) is linked to RASGRF1/RASGRF2 and RASGRP1/RASGRP3 via Calcium cation.
  RASGRP1/RASGRP3 activates KRAS/NRAS/MRAS.
  RASGRF1/RASGRF2 activates KRAS/NRAS/MRAS.
  EGF group (EGF, AREG, FGF1, FGF17, FGF10, FGF9, FGF6, FGF7, FGF18, FGF8, FGF5, FGF3, FGF4, FGF16, FGF23, NGF, BDNF, NTF3, INS, IGF1, IGF2, PDGFA, PDGFC, PDGFD, CSF1, KITLG, VEGFA, PGF, VEGFD, VEGFC, HGF, ANGPT1, ANGPT2, ANGPT4, EFNA3, EFNA1, EFNA4, EFNA5, EFNA2, ARTN) activates EGFR group (EGFR, ERBB2, ERBB4, FGFR1, FGFR2, FGFR3, FGFR4, NGFR, NTRK1, NTRK2, IGF1R, PDGFRA, PDGFRB, CSF1R, KIT, FLT3, FLT1, FLT4, KDR, MET, TEK, EPHA2, RET, 119140817 [NTRK2], 119157537 [FLT1]).
  GNG12 activates RASA2.
  RASA2 inhibits KRAS/NRAS/MRAS.
  SOS1/SOS2 binds GRB2.
  SOS1/SOS2 activates KRAS/NRAS/MRAS.
  GRB2 binds EGFR group.
  NF1 inhibits KRAS/NRAS/MRAS.
  RASA1/119140867 [RASA1] inhibits KRAS/NRAS/MRAS.
  PTPN5/DUSP3 inhibits MAPK1 by dephosphorylation.
  DUSP1 group (DUSP1, DUSP4, DUSP7, DUSP16, DUSP5, DUSP8, DUSP6) inhibits MAPK1 by dephosphorylation.
  HSPA8 inhibits MAPK10/MAPK9/MAPK8.
  MAPK10/MAPK9/MAPK8 binds CRKL/CRK.
  MAPK10/MAPK9/MAPK8 phosphorylates JUN/FOS and JUND.
  MAPK10/MAPK9/MAPK8 inhibits NFATC1 and NFATC3 by phosphorylation.
  PPP3CC group (PPP3CC, PPP3CA, PPP3CB, PPP3R1) dephosphorylates NFATC1 and NFATC3.
  ELK4 induces expression of FOS.
  CDC42/RAC2 activates PAK2.
  PAK2 phosphorylates MAP3K2/MAP3K3/119146997 [MAP3K3].
  PPM1A inhibits MAP2K3, MAP2K6 and MAP2K4 by dephosphorylation.
  MAP2K4 binds CRKL/CRK and ARRB1.
  MAP2K4 phosphorylates MAPK10/MAPK9/MAPK8.
  MAP2K6 phosphorylates MAPK12/MAPK13/MAPK14.
  MAPK12/MAPK13/MAPK14 phosphorylates ELK4, MAX, MEF2C, MAPKAPK5, MAPKAPK2/MAPKAPK3 and CDC25B.
  MAPKAPK2/MAPKAPK3 phosphorylates ATF4.
  MAP2K3 phosphorylates MAPK12/MAPK13/MAPK14.
  MAPK8IP1 binds MAPK10/MAPK9/MAPK8.
  DUSP4 group (DUSP4, DUSP7, DUSP16, DUSP5, DUSP8) inhibits MAPK10/MAPK9/MAPK8 and MAPK12/MAPK13/MAPK14 by dephosphorylation.
  MECOM inhibits MAPK10/MAPK9/MAPK8.
  119140333 [IL1B] activates IL1RAP/119142735 [IL1R1].
  IL1RAP/119142735 [IL1R1] activates MYD88.
  MYD88 activates IRAK4.
  IRAK4 indirectly activates TRAF6.
  TRAF6 binds TAB1.
  TAB1 activates MAP3K7.
  MAP3K7 phosphorylates MAP3K14, CHUK/IKBKB, MAP2K3, MAP2K6 and NLK.
  CHUK/IKBKB acts indirectly on NFKB1/NFKB2.
  MAP3K14 acts indirectly on NFKB1/NFKB2.
  MAP3K14 phosphorylates CHUK/IKBKB.
  TGFB2/TGFB3 activates TGFBR2/TGFBR1/119152072 [TGFBR2].
  TNFRSF1A is linked to TRADD (relation type not given).
  TRADD activates TRAF2.
  TRADD indirectly activates CASP3.
  CASP3 activates STK4 and PAK2.
  TRAF2 activates MAP3K5 and TAB1.
  MAP3K5 phosphorylates MAP2K3 and MAP2K6.
  AKT2/AKT3/AKT1 inhibits MAP3K5 and MAP2K4 by phosphorylation.
  PTPN5/DUSP3 inhibits MAPK10/MAPK9/MAPK8 and MAPK12/MAPK13/MAPK14 by dephosphorylation.
  GADD45G/GADD45B/GADD45A activates MAP3K4.
  MAP3K4 activates MAP2K3 and MAP2K6 by phosphorylation.
  TAB2 binds TRAF6.
  TAB2 activates MAP3K7.
  TAOK1/TAOK3 activates MAP2K3 and MAP2K6 by phosphorylation.
  PPM1B inhibits MAP3K7 by dephosphorylation.

Genes:
  CASP3 (119153005): caspase 3 [K02187; EC 3.4.22.56]
  NFKB1 (119144619): nuclear factor NF-kappa-B p105 subunit [K02580]
  NGF (119158447): nerve growth factor, beta [K02582]
  NGFR (119158965): tumor necrosis factor receptor superfamily member 16 [K02583]
  PRKCA (119155939): classical protein kinase C alpha type [K02677; EC 2.7.11.13]
  SOS1 (119150573): son of sevenless [K03099]
  SOS2 (119151055): son of sevenless [K03099]
  TNFRSF1A (119148851): tumor necrosis factor receptor superfamily member 1A [K03158]
  TRADD (119157957): tumor necrosis factor receptor type 1-associated DEATH domain protein [K03171]
  TRAF2 (119154168): TNF receptor-associated factor 2 [K03173; EC 2.3.2.27]
  TRAF6 (119151008): TNF receptor-associated factor 6 [K03175; EC 2.3.2.27]
  NTRK1 (119142073): neurotrophic tyrosine kinase receptor type 1 [K03176; EC 2.7.10.1]
  HSPA8 (119158154): heat shock 70kDa protein 1/6/8 [K03283]
  CACNA1A (119156845): voltage-dependent calcium channel P/Q type alpha-1A [K04344]
  PRKACB (119155347): protein kinase A [K04345; EC 2.7.11.11]
  GNG12 (119155612): guanine nucleotide-binding protein G(I)/G(S)/G(O) subunit gamma-12 [K04347]
  PPP3CC (119140375): serine/threonine-protein phosphatase 2B catalytic subunit [K04348; EC 3.1.3.16]
  PPP3CA (119144591): serine/threonine-protein phosphatase 2B catalytic subunit [K04348; EC 3.1.3.16]
  PPP3CB (119153626): serine/threonine-protein phosphatase 2B catalytic subunit [K04348; EC 3.1.3.16]
  RASGRF1 (119151661): Ras-specific guanine nucleotide-releasing factor 1 [K04349]
  RASGRP1 (119150718): RAS guanyl-releasing protein 1 [K04350]
  119140867: Ras GTPase-activating protein 1 [K04352]
  RASA1 (119141181): Ras GTPase-activating protein 1 [K04352]
  BDNF (119155110): brain-derived neurotrophic factor [K04355]
  NTF3 (119149209): neurotrophin 3 [K04356]
  EGF (119145054): epidermal growth factor [K04357]
  FGF17 (119140404): fibroblast growth factor [K04358]
  FGF10 (119141849): fibroblast growth factor [K04358]
  FGF9 (119142938): fibroblast growth factor [K04358]
  FGF6 (119149405): fibroblast growth factor [K04358]
  FGF7 (119151222): fibroblast growth factor [K04358]
  FGF18 (119153023): fibroblast growth factor [K04358]
  FGF8 (119153670): fibroblast growth factor [K04358]
  FGF5 (119154351): fibroblast growth factor [K04358]
  FGF3 (119154896): fibroblast growth factor [K04358]
  FGF4 (119155038): fibroblast growth factor [K04358]
  FGF16 (119157395): fibroblast growth factor [K04358]
  PDGFA (119147418): platelet-derived growth factor subunit A [K04359]
  119140817: neurotrophic tyrosine kinase receptor type 2 [K04360; EC 2.7.10.1]
  NTRK2 (119141682): neurotrophic tyrosine kinase receptor type 2 [K04360; EC 2.7.10.1]
  EGFR (119146882): epidermal growth factor receptor [K04361; EC 2.7.10.1]
  FGFR1 (119140386): fibroblast growth factor receptor 1 [K04362; EC 2.7.10.1]
  PDGFRA (119146003): platelet-derived growth factor receptor alpha [K04363; EC 2.7.10.1]
  GRB2 (119157324): growth factor receptor-bound protein 2 [K04364]
  BRAF (119149477): B-Raf proto-oncogene serine/threonine-protein kinase [K04365; EC 2.7.11.1]
  RAF1 (119146663): RAF proto-oncogene serine/threonine-protein kinase [K04366; EC 2.7.11.1]
  MAP2K1 (119151378): mitogen-activated protein kinase kinase 1 [K04368; EC 2.7.12.2]
  MAP2K2 (119146249): mitogen-activated protein kinase kinase 2 [K04369; EC 2.7.12.2]
  LAMTOR3 (119144557): ragulator complex protein LAMTOR3 [K04370]
  MAPK1 (119142490): mitogen-activated protein kinase 1/3 [K04371; EC 2.7.11.24]
  MKNK2 (119146580): MAP kinase interacting serine/threonine kinase [K04372; EC 2.7.11.1]
  MKNK1 (119155638): MAP kinase interacting serine/threonine kinase [K04372; EC 2.7.11.1]
  RPS6KA3 (119143200): ribosomal protein S6 kinase alpha-1/2/3/6 [K04373; EC 2.7.11.1]
  RPS6KA1 (119144756): ribosomal protein S6 kinase alpha-1/2/3/6 [K04373; EC 2.7.11.1]
  RPS6KA2 (119150042): ribosomal protein S6 kinase alpha-1/2/3/6 [K04373; EC 2.7.11.1]
  RPS6KA6 (119157268): ribosomal protein S6 kinase alpha-1/2/3/6 [K04373; EC 2.7.11.1]
  ATF4 (119148861): cyclic AMP-dependent transcription factor ATF-4 [K04374]
  ELK4 (119158578): ETS domain-containing protein Elk-4 [K04376]
  MYC (119145194): Myc proto-oncogene protein [K04377]
  FOS (119151579): proto-oncogene protein c-fos [K04379]
  MAPT (119158918): microtubule-associated protein tau [K04380]
  119142735: interleukin 1 receptor type I [K04386]
  TGFBR2 (119146892): TGF-beta receptor type-2 [K04388; EC 2.7.11.30]
  119152072: TGF-beta receptor type-2 [K04388; EC 2.7.11.30]
  FASLG (119155659): tumor necrosis factor ligand superfamily member 6 [K04389]
  CDC42 (119144698): cell division control protein 42 [K04393]
  GADD45G (119141814): growth arrest and DNA-damage-inducible protein [K04402]
  GADD45B (119147655): growth arrest and DNA-damage-inducible protein [K04402]
  GADD45A (119155768): growth arrest and DNA-damage-inducible protein [K04402]
  TAB1 (119148529): TAK1-binding protein 1 [K04403]
  TAB2 (119149732): TAK1-binding protein 2 [K04404]
  MAP4K3 (119149562): mitogen-activated protein kinase kinase kinase kinase 3 [K04406; EC 2.7.11.1]
  MAP4K4 (119142720): mitogen-activated protein kinase kinase kinase kinase 4 [K04407; EC 2.7.11.1]
  NRK (119157297): mitogen-activated protein kinase kinase kinase kinase 4 [K04407; EC 2.7.11.1]
  PAK2 (119156705): p21-activated kinase 2 [K04410; EC 2.7.11.1]
  STK4 (119154560): serine/threonine kinase 4 [K04411]
  MAP3K9 (119151002): mitogen-activated protein kinase kinase kinase 9 [K04417; EC 2.7.11.25]
  MAP3K2 (119152209): mitogen-activated protein kinase kinase kinase 2 [K04420; EC 2.7.11.25]
  119146997: mitogen-activated protein kinase kinase kinase 3 [K04421; EC 2.7.11.25]
  MAP3K3 (119158775): mitogen-activated protein kinase kinase kinase 3 [K04421; EC 2.7.11.25]
  MAP3K20 (119151976): sterile alpha motif and leucine zipper containing kinase AZK [K04424; EC 2.7.11.25]
  MAP3K5 (119149990): mitogen-activated protein kinase kinase kinase 5 [K04426; EC 2.7.11.25]
  MAP3K7 (119149608): mitogen-activated protein kinase kinase kinase 7 [K04427; EC 2.7.11.25]
  MAP3K4 (119150364): mitogen-activated protein kinase kinase kinase 4 [K04428; EC 2.7.11.25]
  TAOK1 (119141205): thousand and one amino acid protein kinase [K04429; EC 2.7.11.1]
  TAOK3 (119149966): thousand and one amino acid protein kinase [K04429; EC 2.7.11.1]
  MAP2K4 (119157859): mitogen-activated protein kinase kinase 4 [K04430; EC 2.7.12.2]
  MAP2K3 (119147144): mitogen-activated protein kinase kinase 3 [K04432; EC 2.7.12.2]
  MAP2K6 (119155735): mitogen-activated protein kinase kinase 6 [K04433; EC 2.7.12.2]
  MAPK8IP1 (119151458): mitogen-activated protein kinase 8 interacting protein 1 [K04434]
  CRKL (119140816): C-crk adapter molecule crk [K04438]
  CRK (119141933): C-crk adapter molecule crk [K04438]
  ARRB1 (119142945): beta-arrestin [K04439]
  MAPK10 (119151525): mitogen-activated protein kinase 8/9/10 (c-Jun N-terminal kinase) [K04440; EC 2.7.11.24]
  MAPK9 (119152104): mitogen-activated protein kinase 8/9/10 (c-Jun N-terminal kinase) [K04440; EC 2.7.11.24]
  MAPK8 (119153817): mitogen-activated protein kinase 8/9/10 (c-Jun N-terminal kinase) [K04440; EC 2.7.11.24]
  MAPK12 (119149140): p38 MAP kinase [K04441; EC 2.7.11.24]
  MAPK13 (119158499): p38 MAP kinase [K04441; EC 2.7.11.24]
  MAPK14 (119158500): p38 MAP kinase [K04441; EC 2.7.11.24]
  MAPKAPK5 (119142528): mitogen-activated protein kinase-activated protein kinase 5 [K04442; EC 2.7.11.1]
  MAPKAPK2 (119158665): mitogen-activated protein kinase-activated protein kinase 2 [K04443; EC 2.7.11.1]
  MAPKAPK3 (119146025): mitogen-activated protein kinase-activated protein kinase 3 [K04444; EC 2.7.11.1]
  NFATC1 (119145180): nuclear factor of activated T-cells, cytoplasmic 1 [K04446]
  JUN (119155866): transcription factor AP-1 [K04448]
  JUND (119147644): transcription factor jun-D [K04449]
  MAX (119154377): Max protein [K04453]
  MEF2C (119141412): MADS-box transcription enhancer factor 2C [K04454]
  AKT2 (119140495): RAC serine/threonine-protein kinase [K04456; EC 2.7.11.1]
  AKT3 (119150457): RAC serine/threonine-protein kinase [K04456; EC 2.7.11.1]
  AKT1 (119150633): RAC serine/threonine-protein kinase [K04456; EC 2.7.11.1]
  PPM1A (119150721): protein phosphatase 1A [K04457; EC 3.1.3.16]
  DUSP4 (119144084): dual specificity protein phosphatase [K04459; EC 3.1.3.16, 3.1.3.48]
  DUSP7 (119147039): dual specificity protein phosphatase [K04459; EC 3.1.3.16, 3.1.3.48]
  DUSP16 (119149097): dual specificity protein phosphatase [K04459; EC 3.1.3.16, 3.1.3.48]
  DUSP5 (119153913): dual specificity protein phosphatase [K04459; EC 3.1.3.16, 3.1.3.48]
  DUSP8 (119154920): dual specificity protein phosphatase [K04459; EC 3.1.3.16, 3.1.3.48]
  PPM1B (119156079): protein phosphatase 1B [K04461; EC 3.1.3.16]
  MECOM (119156917): [histone H3]-lysine9 N-methyltransferase (ecotropic virus integration site 1 protein) [K04462; EC 2.1.1.367]
  MAP3K14 (119158805): mitogen-activated protein kinase kinase kinase 14 [K04466; EC 2.7.11.25]
  CHUK (119153884): inhibitor of nuclear factor kappa-B kinase subunit alpha [K04467; EC 2.7.11.10]
  NLK (119159017): nemo like kinase [K04468; EC 2.7.11.24]
  NFKB2 (119153399): nuclear factor of kappa light polypeptide gene enhancer in B-cells 2 [K04469]
  119140333: interleukin 1 beta [K04519]
  INS (119154205): insulin [K04526]
  TGFBR1 (119144251): TGF-beta receptor type-1 [K04674; EC 2.7.11.30]
  IL1RAP (119156703): interleukin 1 receptor accessory protein [K04723]
  MYD88 (119145789): myeloid differentiation primary response protein MyD88 [K04729]
  IRAK4 (119148209): interleukin-1 receptor-associated kinase 4 [K04733; EC 2.7.11.1]
  CACNA1B (119153438): voltage-dependent calcium channel N type alpha-1B [K04849]
  CACNA1C (119148167): voltage-dependent calcium channel L type alpha-1C [K04850]
  CACNA1D (119146924): voltage-dependent calcium channel L type alpha-1D [K04851]
  CACNA1E (119155197): voltage-dependent calcium channel R type alpha-1E [K04852]
  CACNA1G (119156808): voltage-dependent calcium channel T type alpha-1G [K04854]
  CACNA1H (119147516): voltage-dependent calcium channel T type alpha-1H [K04855]
  119158510: voltage-dependent calcium channel L type alpha-1S [K04857]
  CACNA2D3 (119147235): voltage-dependent calcium channel alpha-2/delta-3 [K04860]
  CACNG1 (119153642): voltage-dependent calcium channel gamma-1 [K04866]
  CACNG3 (119146939): voltage-dependent calcium channel gamma-3 [K04868]
  CACNG5 (119155949): voltage-dependent calcium channel gamma-5 [K04870]
  CACNG7 (119148421): voltage-dependent calcium channel gamma-7 [K04872]
  ERBB2 (119158741): receptor tyrosine-protein kinase erbB-2 [K05083; EC 2.7.10.1]
  ERBB4 (119152796): receptor tyrosine-protein kinase erbB-4 [K05085; EC 2.7.10.1]
  IGF1R (119150707): insulin-like growth factor 1 receptor [K05087; EC 2.7.10.1]
  PDGFRB (119152543): platelet-derived growth factor receptor beta [K05089; EC 2.7.10.1]
  CSF1R (119152129): macrophage colony-stimulating factor 1 receptor [K05090; EC 2.7.10.1]
  KIT (119145999): proto-oncogene tyrosine-protein kinase Kit [K05091; EC 2.7.10.1]
  FLT3 (119143792): fms-related tyrosine kinase 3 [K05092; EC 2.7.10.1]
  FGFR2 (119153297): fibroblast growth factor receptor 2 [K05093; EC 2.7.10.1]
  FGFR3 (119147538): fibroblast growth factor receptor 3 [K05094; EC 2.7.10.1]
  FGFR4 (119152228): fibroblast growth factor receptor 4 [K05095; EC 2.7.10.1]
  FLT1 (119143095): FMS-like tyrosine kinase 1 [K05096; EC 2.7.10.1]
  119157537: FMS-like tyrosine kinase 1 [K05096; EC 2.7.10.1]
  FLT4 (119152496): FMS-like tyrosine kinase 4 [K05097; EC 2.7.10.1]
  KDR (119145994): kinase insert domain protein receptor [K05098; EC 2.7.10.1]
  MET (119148445): proto-oncogene tyrosine-protein kinase Met [K05099; EC 2.7.10.1]
  EPHA2 (119144916): Eph receptor A2 [K05103; EC 2.7.10.1]
  TEK (119141409): endothelial-specific receptor tyrosine kinase [K05121; EC 2.7.10.1]
  RET (119153843): proto-oncogene tyrosine-protein kinase Ret [K05126; EC 2.7.10.1]
  VEGFA (119155964): vascular endothelial growth factor A [K05448]
  VEGFD (119143640): vascular endothelial growth factor C/D [K05449]
  VEGFC (119153248): vascular endothelial growth factor C/D [K05449]
  PDGFC (119143606): platelet derived growth factor C/D [K05450]
  PDGFD (119143757): platelet derived growth factor C/D [K05450]
  CSF1 (119158549): macrophage colony-stimulating factor 1 [K05453]
  IGF1 (119148611): insulin-like growth factor 1 [K05459]
  HGF (119148858): hepatocyte growth factor [K05460]
  KITLG (119149152): KIT ligand [K05461]
  EFNA3 (119140060): ephrin-A [K05462]
  EFNA1 (119140070): ephrin-A [K05462]
  EFNA4 (119140072): ephrin-A [K05462]
  EFNA5 (119141724): ephrin-A [K05462]
  EFNA2 (119146629): ephrin-A [K05462]
  ANGPT1 (119145102): angiopoietin 1 [K05465]
  ANGPT2 (119149955): angiopoietin 2 [K05466]
  ANGPT4 (119155033): angiopoietin 4 [K05467]
  CDC25B (119148466): M-phase inducer phosphatase 2 [K05866; EC 3.1.3.48]
  PPP3R1 (119150393): serine/threonine-protein phosphatase 2B regulatory subunit [K06268]
  IKBKB (119140315): inhibitor of nuclear factor kappa-B kinase subunit beta [K07209; EC 2.7.11.10]
  KRAS (119148068): GTPase KRas [K07827]
  NRAS (119158661): GTPase NRas [K07828]
  MRAS (119152436): Ras-related protein M-Ras [K07831]
  RAP1B (119148521): Ras-related protein Rap-1B [K07836]
  RAC2 (119149155): Ras-related C3 botulinum toxin substrate 2 [K07860]
  RAPGEF2 (119143412): Rap guanine nucleotide exchange factor 2 [K08018]
  NF1 (119159147): neurofibromin 1 [K08052]
  RASA2 (119156680): Ras GTPase-activating protein 2 [K08053]
  AREG (119149987): amphiregulin [K09782]
  RASGRF2 (119141743): Ras-specific guanine nucleotide-releasing factor 2 [K12326]
  RASGRP3 (119155988): RAS guanyl-releasing protein 3 [K12362]
  TGFB2 (119156125): transforming growth factor beta-2 [K13376]
  TGFB3 (119151543): transforming growth factor beta-3 [K13377]
  IGF2 (119154262): insulin-like growth factor 2 [K13769]
  PLA2G4F (119150797): cytosolic phospholipase A2 zeta [K16342; EC 3.1.1.4]
  PGF (119151738): placenta growth factor [K16859]
  NFATC3 (119157780): nuclear factor of activated T-cells, cytoplasmic 3 [K17333]
  DUSP3 (119158774): dual specificity protein phosphatase 3 [K17614; EC 3.1.3.16, 3.1.3.48]
  PTPN5 (119154607): tyrosine-protein phosphatase non-receptor type 5 [K18018; EC 3.1.3.48]
  FGF1 (119152847): fibroblast growth factor 1 [K18496]
  PRKCB (119146976): classical protein kinase C beta type [K19662; EC 2.7.11.13]
  PRKCG (119148436): classical protein kinase C gamma type [K19663; EC 2.7.11.13]
  DUSP1 (119152806): dual specificity protein phosphatase 1 [K21278; EC 3.1.3.16, 3.1.3.48]
  DUSP6 (119149086): dual specificity protein phosphatase 6 [K21946; EC 3.1.3.16, 3.1.3.48]
  FGF23 (119149373): fibroblast growth factor 23 [K22428]
  ARTN (119155392): artemin [K25415]
